Pathway: Histidine metabolism - Gluconobacter thailandicus
KEGG pathway gti00340
Organism: Gluconobacter thailandicus (Prokaryotes > Bacteria > Alphaproteobacteria > Gluconobacter)
The steps and any description are KEGG's general ones. This genome's genes are matched to them by orthology.
Class: Metabolism > Amino acid metabolism

[Histidine biosynthesis, PRPP => histidine (module M00026, complete in this genome)]
1. 5-Phospho-alpha-D-ribose 1-diphosphate <=> 1-(5-Phospho-D-ribosyl)-ATP. 1-(5-Phospho-D-ribosyl)-ATP + Diphosphate <=> ATP + 5-Phospho-alpha-D-ribose 1-diphosphate (R01071, EC 2.4.2.17). Catalysed by ATP phosphoribosyltransferase: FXF46_05390; ATP phosphoribosyltransferase regulatory subunit: FXF46_02890.
2. 1-(5-Phospho-D-ribosyl)-ATP => Phosphoribosyl-AMP. 1-(5-Phospho-D-ribosyl)-ATP + H2O <=> Phosphoribosyl-AMP + Diphosphate (R04035, EC 3.6.1.31). Catalysed by phosphoribosyl-ATP pyrophosphohydrolase: FXF46_02085, FXF46_08565.
3. Phosphoribosyl-AMP => 5-(5-Phospho-D-ribosylaminoformimino)-1-(5-phosphoribosyl)-imidazole-4-carboxamide. Phosphoribosyl-AMP + H2O <=> 5-(5-Phospho-D-ribosylaminoformimino)-1-(5-phosphoribosyl)-imidazole-4-carboxamide (R04037, EC 3.5.4.19). Catalysed by phosphoribosyl-AMP cyclohydrolase: hisI (FXF46_10655).
4. 5-(5-Phospho-D-ribosylaminoformimino)-1-(5-phosphoribosyl)-imidazole-4-carboxamide <=> N-(5'-Phospho-D-1'-ribulosylformimino)-5-amino-1-(5''-phospho-D-ribosyl)-4-imidazolecarboxamide (R04640, EC 5.3.1.16). Catalysed by phosphoribosylformimino-5-aminoimidazole carboxamide ribotide isomerase: hisA (FXF46_02075).
5. N-(5'-Phospho-D-1'-ribulosylformimino)-5-amino-1-(5''-phospho-D-ribosyl)-4-imidazolecarboxamide => D-erythro-1-(Imidazol-4-yl)glycerol 3-phosphate. N-(5'-Phospho-D-1'-ribulosylformimino)-5-amino-1-(5''-phospho-D-ribosyl)-4-imidazolecarboxamide + L-Glutamine <=> D-erythro-1-(Imidazol-4-yl)glycerol 3-phosphate + 1-(5'-Phosphoribosyl)-5-amino-4-imidazolecarboxamide + L-Glutamate (R04558, EC 4.3.2.10). Catalysed by imidazole glycerol-phosphate synthase subunit HisF: hisF (FXF46_02080); imidazole glycerol-phosphate synthase subunit HisH: hisH (FXF46_02070).
6. D-erythro-1-(Imidazol-4-yl)glycerol 3-phosphate => 3-(Imidazol-4-yl)-2-oxopropyl phosphate. D-erythro-1-(Imidazol-4-yl)glycerol 3-phosphate <=> 3-(Imidazol-4-yl)-2-oxopropyl phosphate + H2O (R03457, EC 4.2.1.19). Catalysed by imidazoleglycerol-phosphate dehydratase: hisB (FXF46_02060).
7. 3-(Imidazol-4-yl)-2-oxopropyl phosphate <=> L-Histidinol phosphate. L-Histidinol phosphate + 2-Oxoglutarate <=> 3-(Imidazol-4-yl)-2-oxopropyl phosphate + L-Glutamate (R03243, EC 2.6.1.9). Catalysed by histidinol-phosphate aminotransferase: FXF46_08875, FXF46_13805.
8. L-Histidinol phosphate => L-Histidinol. L-Histidinol phosphate + H2O <=> L-Histidinol + Orthophosphate (R03013, EC 3.1.3.15). Catalysed by histidinol-phosphatase: FXF46_15265.
9. L-Histidinol => L-Histidinal. L-Histidinol + NAD+ <=> L-Histidinal + NADH + H+ (R03012, EC 1.1.1.23). Catalysed by histidinol dehydrogenase: hisD (FXF46_05395).
10. L-Histidinal => L-Histidine. L-Histidinal + H2O + NAD+ <=> L-Histidine + NADH + H+ (R01163, EC 1.1.1.23). Catalysed by histidinol dehydrogenase: hisD.

[Further reactions]
Imidazole-4-acetaldehyde => Imidazole-4-acetate. Imidazole-4-acetaldehyde + NAD+ + H2O <=> Imidazole-4-acetate + NADH + H+ (R04065, EC 1.2.1.3). Catalysed by aldehyde dehydrogenase (NAD+): FXF46_02350.

[Modules complete in this genome]
Histidine biosynthesis, PRPP => histidine (M00026)
